Organism: Pochonia chlamydosporia 170. Proteins placed by automatic annotation (unreviewed entries).

Sub-pathway: 7,8-dihydroneopterin triphosphate from GTP
Step 1 of 1: GTP cyclohydrolase I (EC 3.5.4.16). Genes: VFPPC_06318 (A0A179FIA4)
  GTP + H2O = 7,8-dihydroneopterin 3'-triphosphate + formate + H(+) [RHEA:17473]

Pathway: 7,8-dihydroneopterin triphosphate biosynthesis (cofactor biosynthesis) in Pochonia chlamydosporia 170.
